MapMan bin: Solute transport > channels > CorA family > metal cation transporter (CorA)
Species: Beta vulgaris
Database: MapMan bin assignment (PLAZA 5.0)
Identifier: 24.3.3.2
Parent bin: Solute transport > channels > CorA family

Genes assigned to this bin (2):
- EL10Ac9g22123
- EL10Ac8g19781
